DTTP biosynthesis in Bacillus infantis NRRL B-14911

Class: Pyrimidine metabolism. Proteins placed by automatic annotation (unreviewed entries).

Member: thymidylate synthase (EC 2.1.1.45). Genes: thyA (N288_16350, U5L5R3)
  dUMP + (6R)-5,10-methylene-5,6,7,8-tetrahydrofolate = 7,8-dihydrofolate + dTMP [RHEA:12104]
